L-lysine degradation via saccharopine pathway in Neptunicella marina

Class: Amino-acid degradation. Proteins placed by automatic annotation (unreviewed entries).

Sub-pathway: glutaryl-CoA from L-lysine
Step 6 of 6: dihydrolipoyllysine-residue succinyltransferase (EC 2.3.1.61). Genes: odhB (H8B19_17740, A0A8J6IUR1)
  N(6)-[(R)-dihydrolipoyl]-L-lysyl-[protein] + succinyl-CoA = N(6)-[(R)-S(8)-succinyldihydrolipoyl]-L-lysyl-[protein] + CoA [RHEA:15213]
